RNA biosynthesis > transcriptional regulation > transcription factor (PLATZ)
Elaeis guineensis, MapMan bin assignment (PLAZA 5.0)

Identifier: 15.5.41
Parent bin: RNA biosynthesis > transcriptional regulation

Genes assigned to this bin (18):
p5.00_sc00002_p0089 p5.00_sc00002_p0248 p5.00_sc00004_p0077 p5.00_sc00005_p0027 p5.00_sc00010_p0143 p5.00_sc00017_p0175 p5.00_sc00020_p0137 p5.00_sc00023_p0005 p5.00_sc00031_p0068 p5.00_sc00037_p0034 p5.00_sc00042_p0122 p5.00_sc00058_p0059 p5.00_sc00080_p0005 p5.00_sc00134_p0088 p5.00_sc00218_p0008 p5.00_sc00332_p0013 p5.00_sc00578_p0005 p5.00_sc06606_p0001
